Organism: Anaerococcus vaginalis ATCC 51170. Proteins placed by automatic annotation (unreviewed entries).

Sub-pathway: UDP-alpha-D-glucuronate from UDP-alpha-D-glucose
Step 1 of 1: UDP-glucose 6-dehydrogenase (EC 1.1.1.22). Genes: ugd (HMPREF0078_1422, C7HW24)
  UDP-alpha-D-glucose + 2 NAD(+) + H2O = UDP-alpha-D-glucuronate + 2 NADH + 3 H(+) [RHEA:23596]

Pathway: UDP-alpha-D-glucuronate biosynthesis (nucleotide-sugar biosynthesis) in Anaerococcus vaginalis ATCC 51170.
